RNA processing > pre-mRNA splicing > U12-type-intron-specific minor spliceosome > U11/U12 small nuclear ribonucleoprotein particle (snRNP) > protein factor (U11/U12-25K)
Coffea canephora, MapMan bin assignment (PLAZA 5.0)

Identifier: 16.2.4.2.2
Parent bin: RNA processing > pre-mRNA splicing > U12-type-intron-specific minor spliceosome > U11/U12 small nuclear ribonucleoprotein particle (snRNP)

Genes assigned to this bin (1):
- Cc10_g01020
